# Folate transport and metabolism - Shewanella sedimentimangrovi
KEGG pathway ssem04981
Organism: Shewanella sedimentimangrovi (Prokaryotes > Bacteria > other Gammaproteobacteria > Shewanella)
Genes are placed on KEGG's reference pathway by orthology. The organism may not use every step.
Only part of this genome's gene assignments is listed here.
Class: Organismal Systems > Digestive system

Genes
  folA (JYB85_03395): dihydrofolate reductase [K00287; EC 1.5.1.3]
  metH (JYB85_14410): methionine synthase [K00548; EC 2.1.1.13]
  thyA (JYB85_04120): thymidylate synthase [K00560; EC 2.1.1.45]
  JYB85_04835: serine hydroxymethyltransferase [K00600; EC 2.1.2.1]
